Pyridoxine 5'-phosphate biosynthesis in Acinetobacter baumannii AB0057

Class: Cofactor biosynthesis. Proteins placed by automatic annotation (unreviewed entries).

Sub-pathway: pyridoxine 5'-phosphate from D-erythrose 4-phosphate
Step 4 of 5: 4-hydroxythreonine-4-phosphate dehydrogenase (EC 1.1.1.262). Genes: pdxA (AB57_3450, A0A7U3Y7Y0)
  4-(phosphooxy)-L-threonine + NAD(+) = 3-amino-2-oxopropyl phosphate + CO2 + NADH [RHEA:32275]
Step 5 of 5: pyridoxine 5'-phosphate synthase (EC 2.6.99.2). Genes: pdxJ (AB57_2957, A0A7U3Y8K6)
  3-amino-2-oxopropyl phosphate + 1-deoxy-D-xylulose 5-phosphate = pyridoxine 5'-phosphate + phosphate + 2 H2O + H(+) [RHEA:15265]
